A KEGG organism pathway
Organism: Colobus angolensis palliatus (Angola colobus) (Eukaryotes > Animals > Mammals > Primates)
The steps and any description are KEGG's general ones. This genome's genes are matched to them by orthology.

## Reactions
  UDP-alpha-D-galactose + Procollagen 5-hydroxy-L-lysine <=> UDP + 5-(D-Galactosyloxy)-L-lysine-procollagen (R03380, EC 2.4.1.50). Catalysed by collagen beta-1,O-galactosyltransferase: COLGALT1 (105500402), COLGALT2 (105506126); lysyl hydroxylase/galactosyltransferase/glucosyltransferase: PLOD3 (105524674).
  UDP-glucose + 5-(D-Galactosyloxy)-L-lysine-procollagen <=> UDP + 1,2-D-Glucosyl-5-D-(galactosyloxy)-L-lysine-procollagen (R04491, EC 2.4.1.66). Catalysed by lysyl hydroxylase/galactosyltransferase/glucosyltransferase: PLOD3.
  UDP-N-acetyl-D-galactosamine + [Protein]-L-serine <=> UDP + Tn antigen (R05907, EC 2.4.1.41). Catalysed by polypeptide N-acetylgalactosaminyltransferase: GALNT13 (105501478), GALNT6 (105503628), GALNT10 (105504284), GALNT17 (105504618), GALNT2 (105505569), 105505626, GALNT15 (105505759), GALNT12 (105509982), GALNTL5 (105511350), GALNT11 (105511351), GALNT1 (105512982), GALNT5 (105516851), GALNT16 (105517227), GALNT8 (105518558), GALNT18 (105520519), GALNT3 (105523244), GALNTL6 (105524380), GALNT7 (105524381), GALNT14 (105525041), GALNT9 (105525423).
  UDP-D-galactose + Tn antigen <=> UDP + Thomsen-Friedenreich antigen (R05908, EC 2.4.1.122). Catalysed by glycoprotein-N-acetylgalactosamine 3-beta-galactosyltransferase: C1GALT1 (105512654); C1GALT1-specific chaperone 1: C1GALT1C1L (105507421), C1GALT1C1 (105523211).
  Dolichyl phosphate D-mannose + [Protein]-L-serine <=> Dolichyl phosphate + G13027 (R07620, EC 2.4.1.109). Catalysed by dolichyl-phosphate-mannose-protein mannosyltransferase: POMT1 (105504006), POMT2 (105517307).
  UDP-D-xylose + G13051 <=> UDP + G03532 (R09290, EC 2.4.2.42). Catalysed by UDP-D-xylose:beta-D-glucoside alpha-1,3-D-xylosyltransferase: GXYLT1 (105507589), GXYLT2 (105508355).
  GDP-L-fucose + [Protein]-L-serine <=> GDP + G13052 (R09295, EC 2.4.1.221). Catalysed by peptide-O-fucosyltransferase: POFUT2 (105520486), POFUT1 (105524585).
  UDP-N-acetyl-D-glucosamine + G13052 <=> UDP + G13053 (R09296, EC 2.4.1.222). Catalysed by fringe: RFNG (105500659), LFNG (105522438), MFNG (105527803).
  CMP-N-acetylneuraminate + G13054 <=> CMP + G05914 (R09297, EC 2.4.3.6). Catalysed by N-acetyllactosaminide alpha-2,3-sialyltransferase (sialyltransferase 6): ST3GAL3 (105514310).
  CMP-N-acetylneuraminate + G13054 <=> CMP + G10982 (R09298, EC 2.4.3.1). Catalysed by beta-galactoside alpha-2,6-sialyltransferase (sialyltransferase 1): ST6GAL1 (105525814); beta-galactoside alpha-2,6-sialyltransferase (sialyltransferase 2): ST6GAL2 (105522196).
  UDP-D-galactose + G13053 <=> UDP + G13054 (R09299, EC 2.4.1.-). Catalysed by beta-1,4-galactosyltransferase 1: B4GALT1 (105526267); beta-1,4-galactosyltransferase 2: B4GALT2 (105514464); beta-1,4-galactosyltransferase 3: B4GALT3 (105522942).
  UDP-N-acetyl-D-glucosamine + [Protein]-L-serine <=> UDP + G12573 (R09304, EC 2.4.1.255). Catalysed by protein O-GlcNAc transferase: OGT (105512603); EGF domain-specific O-GlcNAc transferase: EOGT (105515360).
  UDP-D-glucose + [Protein]-L-serine <=> UDP + G13051 (R09315, EC 2.4.1.376). Catalysed by EGF-domain serine glucosyl/xylosyltransferase: POGLUT1 (105510726).
  UDP-D-glucose + G13052 <=> UDP + G10981 (R09316, EC 2.4.1.-). Catalysed by UDP-glucose:O-linked fucose beta-1,3-glucosyltransferase: B3GLCT (105515185).
  UDP-D-xylose + G03532 <=> UDP + G10913 (R12637, EC 2.4.2.62). Catalysed by xylosyl alpha-1,3-xylosyltransferase: XXYLT1 (105525524).

## Other genes on the map
  POFUT3 (105525192): alpha-(1,3)-fucosyltransferase 10 isoform X1 [K09669; EC 2.4.1.221]
  POFUT4 (105501983): alpha-(1,3)-fucosyltransferase 11 isoform X1 [K11257; EC 2.4.1.221]

Name of this pathway: Other types of O-glycan biosynthesis - Colobus angolensis palliatus (Angola colobus)
KEGG pathway cang00514
Class: Metabolism > Glycan biosynthesis and metabolism

O-linked glycosylation is the attachment of monosaccharides to the hydroxyl groups of amino acids, mostly serine and threonine, and is found in eukaryotes, archaea and bacteria. O-glycans exhibit diverse types of modifications where the innermost monosaccharide is N-acetylgalactosamine (map00512), mannose in mammals (map00515), and others (this map) including N-acetylglucosamine, fucose, glucose, galactose, mannose in yeast and arabinose in plants.
